Organism: Gossypium hirsutum
Source: MapMan bin assignment (PLAZA 5.0)

Genes assigned to this bin (2):
- Gohir.D12G091480
- Gohir.A12G092722

MapMan bin: Solute transport > carrier-mediated transport > BART superfamily > BASS family > small solute transporter (BASS)
Identifier: 24.2.5.1.2
Parent bin: Solute transport > carrier-mediated transport > BART superfamily > BASS family
